7,8-dihydroneopterin triphosphate biosynthesis in Mongoliitalea lutea

Class: Cofactor biosynthesis. Proteins placed by automatic annotation (unreviewed entries).

Sub-pathway: 7,8-dihydroneopterin triphosphate from GTP
Step 1 of 1: GTP cyclohydrolase I (EC 3.5.4.16). Genes: folE2 (GCM10008106_05940, A0A8J3CUB7)
  GTP + H2O = 7,8-dihydroneopterin 3'-triphosphate + formate + H(+) [RHEA:17473]
